glutathione-peroxide redox reactions

Organism: Daucus carota subsp. Sativus
Source: CarrotCyc enzyme list, placed on PMN pathways by enzyme name (computationally predicted pathway/genome database)

Identifier: PWY-4081
Pathway class: Reductant Biosynthesis
Evidence in the reference record: computational

Summary (from the reference record of this pathway):
General background: Within their life cycle plants are constantly confronted with the production of reactive oxygen species (ROS) generated in several metabolic processes such as photosynthesis and respiration. Plants have developed a sophisticated defense system including non-enzymatic and highly efficient enzymatic mechanisms to be protected from oxidative damage [PMID 11867229]. Thiols such as the main thiol and reductant in plants glutathione are involved in the detoxification of ROS and related stress factors maintaining the redox balance of the cell (see γ-glutamyl cycle). About the pathway: This pathway shows the reduction of various molecules such as peroxides, or protein-disulfides that are formed from two molecules of glutathione (GSH) and are condensed into the oxidized form of glutathione disulfide (GSSG). The Arabidopsis genome contains a small group of 8 genes encoding for glutathione peroxidases (GLX1-8) which have been shown to be expressed in various cell compartments [PMID 14617062] [PMID 17096689]. Amongst those GLX6 has been demonstrated to catalyze the reduction of hydroperoxides of phospholipids, hence acting as a phospholipid hydroperoxide glutathione peroxidase (PHGPX) (EC 1.11.1.12) in both mitochondria and cytosol [PMID 9511228] [PMID 14617062]. The exact molecular function of most of the remaining glutathione peroxidases remain to be experimentally verified, but it has been suggested that those isoenzymes may function to detoxify hydrogen peroxide using thioredoxin instead of glutathione [PMID 17096689]. The back reaction from GSSG to GSH is catalyzed by glutathione reductase. The gene encoding this enzyme has been identified and characterized in Arabidopsis thaliana. Genomic southern analysis indicates that GR exists as a single copy gene in Arabidopsis thaliana.

Steps:
1. 2 glutathione + hydrogen peroxide => glutathione disulfide + 2 H2O (EC 1.11.1.9; GLUTATHIONE-PEROXIDASE-RXN)
   enzyme: glutathione peroxidase, encoded by DCAR_006745, DCAR_008403, DCAR_001333, DCAR_000608, DCAR_004642, DCAR_002751, DCAR_004643, DCAR_009708, DCAR_024916, DCAR_012460, DCAR_023833, DCAR_024917
   follows step 3
2. 2 glutathione + a hydroperoxy-fatty-acyl-[lipid] => glutathione disulfide + a hydroxy-fatty-acyl-[lipid] + H2O (EC 1.11.1.12; 1.11.1.12-RXN)
   enzyme: glutathione peroxidase, encoded by DCAR_006745, DCAR_008403, DCAR_001333, DCAR_000608, DCAR_004642, DCAR_002751, DCAR_004643, DCAR_009708, DCAR_024916, DCAR_012460, DCAR_023833, DCAR_024917
   follows step 3
3. glutathione disulfide + NADPH + H+ => 2 glutathione + NADP+ (EC 1.8.1.7; GLUTATHIONE-REDUCT-NADPH-RXN)
   enzyme: glutathione reductase, encoded by DCAR_030544, DCAR_005850, DCAR_012416, DCAR_001395, DCAR_030543
   follows step 1

Genes (17): DCAR_006745, DCAR_008403, DCAR_001333, DCAR_000608, DCAR_004642, DCAR_002751, DCAR_004643, DCAR_009708, DCAR_024916, DCAR_012460, DCAR_023833, DCAR_024917, DCAR_030544, DCAR_005850, DCAR_012416, DCAR_001395, DCAR_030543
